A KEGG organism pathway
Organism: Leisingera aquaemixtae (Prokaryotes > Bacteria > Alphaproteobacteria > Leisingera)
Derived from the reference map by orthology, which does not show that the pathway is active here.

[Genes]
* mfd (R2C4_08180): transcription-repair coupling factor [K03723; EC 5.6.2.4]
* uvrA (R2C4_09260): excinuclease ABC subunit UvrA [K03701]
* uvrB (R2C4_02900): excinuclease ABC subunit UvrB [K03702]
* uvrC (R2C4_14065): excinuclease ABC subunit UvrC [K03703]
* R2C4_05760: DNA helicase II [K03657; EC 5.6.2.4]
* polA (R2C4_19365): DNA polymerase I [K02335; EC 2.7.7.7]
* ligA (R2C4_07865): NAD-dependent DNA ligase LigA [K01972; EC 6.5.1.2]

This pathway is Nucleotide excision repair - Leisingera aquaemixtae.
KEGG pathway laqu03420
Class: Genetic Information Processing > Replication and repair
